Cell cycle organisation > cytokinesis > preprophase microtubule organization > mitosis division plane protein (TAN1)
Elaeis guineensis, MapMan bin assignment (PLAZA 5.0)

Identifier: 13.4.1.3
Parent bin: Cell cycle organisation > cytokinesis > preprophase microtubule organization

Genes assigned to this bin (1):
- p5.00_sc00022_p0096
